Carbohydrate-active enzymes of one genome, by CAZy family (locus or protein name [GenBank protein]).
Glycoside Hydrolases (GH) in 32 proteins; GlycosylTransferases (GT) in 43 proteins; Polysaccharide Lyases (PL) in 4 proteins; Carbohydrate Esterases (CE) in 5 proteins; Auxiliary Activitys (AA) in 1 proteins; Carbohydrate-Binding Modules (CBM) in 13 proteins

GH3 (2): BWR11_18395 [ASM86295.1]; BWR11_10835 [ASM84883.1]
GH13 (3): BWR11_16160 [ASM85874.1]; BWR11_16100 [ASM85862.1]; BWR11_16155 [ASM85873.1]
GH17+GT2 (1): BWR11_21350 [ASM86858.1]
GH18+CBM12 (1): BWR11_14965 [ASM85651.1]
GH19 (2): BWR11_03380 [ASM83499.1]; BWR11_23335 [ASM87223.1]
GH23 (3): BWR11_06485 [ASM84069.1]; BWR11_10755 [ASM84868.1]; BWR11_11560 [ASM85020.1]
GH23+CBM50+CBM50+CBM50 (1): BWR11_17905 [ASM86208.1]
GH37 (1): BWR11_14400 (TreA) [ASM85542.1]
GH39 (1): BWR11_15280 [ASM85712.1]
GH50 (1): BWR11_21985 [ASM86979.1]
GH73 (1): BWR11_21775 [ASM86937.1]
GH77 (1): BWR11_16095 [ASM85861.1]
GH102 (1): BWR11_21050 [ASM86800.1]
GH103 (4): BWR11_25555 [ASM87620.1]; BWR11_05025 [ASM83801.1]; BWR11_05065 [ASM83808.1]; BWR11_21310 [ASM86850.1]
GH166+CE21 (1): BWR11_10280 [ASM84781.1]
GH186 (1): BWR11_28945 (MdoG) [ASM88259.1]
GHnc (4): BWR11_05030 [ASM83802.1]; BWR11_11975 [ASM85095.1]; BWR11_15320 [ASM85720.1]; BWR11_11055 [ASM88831.1]
GT1 (1): BWR11_07885 [ASM84338.1]
GT2 (10): BWR11_07655 [ASM88807.1]; BWR11_24495 [ASM87425.1]; BWR11_21530 [ASM86888.1]; BWR11_22160 [ASM87013.1]; BWR11_27590 [ASM87995.1]; BWR11_07590 [ASM84282.1]; BWR11_21745 [ASM86931.1]; BWR11_28940 [ASM88258.1]; BWR11_28535 [ASM88178.1]; BWR11_15300 [ASM85716.1]
GT4 (15): BWR11_28585 [ASM88187.1]; BWR11_24865 [ASM87490.1]; BWR11_10305 [ASM84786.1]; BWR11_30940 [ASM88638.1]; BWR11_15275 [ASM85711.1]; BWR11_15285 [ASM85713.1]; BWR11_23110 [ASM87184.1]; BWR11_28555 [ASM88181.1]; BWR11_30900 [ASM88630.1]; BWR11_09845 [ASM84705.1]; BWR11_09495 [ASM84639.1]; BWR11_15270 [ASM85710.1]; BWR11_30935 [ASM88637.1]; BWR11_30895 [ASM88629.1]; BWR11_30905 [ASM88631.1]
GT5 (1): BWR11_16085 [ASM85859.1]
GT9 (3): BWR11_01380 [ASM83113.1]; BWR11_28590 [ASM88188.1]; BWR11_28595 [ASM88189.1]
GT19 (1): BWR11_07105 [ASM84189.1]
GT28 (1): BWR11_25390 [ASM87589.1]
GT30 (1): BWR11_28475 [ASM88166.1]
GT35 (1): BWR11_16200 [ASM85882.1]
GT51 (3): BWR11_02065 [ASM83244.1]; BWR11_28775 [ASM88225.1]; BWR11_26955 [ASM87878.1]
GT83 (1): BWR11_07575 [ASM84279.1]
GT119 (2): BWR11_25395 [ASM87590.1]; BWR11_05020 [ASM88784.1]
GT121 (1): BWR11_28530 [ASM88177.1]
GTnc (1): BWR11_09830 [ASM84702.1]
PL5 (1): BWR11_07625 (AlgL) [ASM84289.1]
PL7 (2): BWR11_18085 [ASM88889.1]; BWR11_21330 [ASM86854.1]
PL12 (1): BWR11_09840 [ASM84704.1]
CE4 (2): BWR11_23600 [ASM87269.1]; BWR11_19530 [ASM86511.1]
CE9 (1): BWR11_06520 [ASM84076.1]
CE11 (1): BWR11_25360 [ASM87583.1]
AA10+CBM73 (1): BWR11_23060 [ASM87174.1]
CBM48+GH13 (3): BWR11_16090 [ASM85860.1]; BWR11_16150 [ASM85872.1]; BWR11_16110 [ASM85864.1]
CBM50 (5): BWR11_07205 [ASM84208.1]; BWR11_00100 [ASM82868.1]; BWR11_28260 [ASM88124.1]; BWR11_29470 [ASM88361.1]; BWR11_28130 [ASM88100.1]
CBMnc+CBM22 (1): BWR11_12030 [ASM85105.1]

Together, these records describe Pseudomonas aeruginosa L10.